Organism: Haloarcula marismortui ATCC 43049, genome GCF_000011085.1 (Euryarchaeota); 1 of 1 orthologous groups of one pathway present.

- Eda, 2-keto-3-deoxy-6-phosphogluconate aldolase (COG0800; EC 4.1.2.14): RR_RS17845 (WP_004964639.1, 216 aa)

Pathway or system: Entner-Doudoroff pathway.
